MapMan bin: External stimuli response > gravity > sensing and signalling > ubiquitin protein ligase (SGR9)
Species: Brassica oleracea
Database: MapMan bin assignment (PLAZA 5.0)
Identifier: 26.3.1.1
Parent bin: External stimuli response > gravity > sensing and signalling

Genes assigned to this bin (1):
- BolC9t60128H
